Protoporphyrin-IX biosynthesis in Roseovarius faecimaris

Class: Porphyrin-containing compound metabolism. Proteins placed by automatic annotation (unreviewed entries).

Sub-pathway: 5-aminolevulinate from glycine
Step 1 of 1: 5-aminolevulinate synthase (EC 2.3.1.37). Genes: hemA (EI983_05490, A0A6I6IPM0), hemA (EI983_08800, A0A6I6IQ35), hemA (EI983_10350, A0A6I6IW13)
  succinyl-CoA + glycine + H(+) = 5-aminolevulinate + CO2 + CoA [RHEA:12921]

Sub-pathway: coproporphyrinogen-III from 5-aminolevulinate
Step 1 of 4: porphobilinogen synthase (EC 4.2.1.24). Genes: hemB (EI983_09615, A0A6I6IRL0)
  2 5-aminolevulinate = porphobilinogen + 2 H2O + H(+) [RHEA:24064]
Step 2 of 4: hydroxymethylbilane synthase (EC 2.5.1.61). Genes: hemC (EI983_01755, A0A6I6IPD1)
  4 porphobilinogen + H2O = hydroxymethylbilane + 4 NH4(+) [RHEA:13185]
Step 4 of 4: uroporphyrinogen decarboxylase (EC 4.1.1.37). Genes: hemE (EI983_01750, A0A6I6IKC4)
  uroporphyrinogen III + 4 H(+) = coproporphyrinogen III + 4 CO2 [RHEA:19865]

Sub-pathway: protoporphyrinogen-IX from coproporphyrinogen-III (AdoMet route)
Step 1 of 1: coproporphyrinogen dehydrogenase (EC 1.3.98.3). Genes: hemN (EI983_14840, A0A6I6ITR0)
  coproporphyrinogen III + 2 S-adenosyl-L-methionine = protoporphyrinogen IX + 2 5'-deoxyadenosine + 2 L-methionine + 2 CO2 [RHEA:15425]

Sub-pathway: protoporphyrin-IX from protoporphyrinogen-IX
Step 1 of 1. Genes: hemJ (EI983_18515, A0A6I6IXH8)
  protoporphyrinogen IX + 3 A = protoporphyrin IX + 3 AH2 [RHEA:62000]
